# RNA processing > organelle machinery > pre-mRNA splicing > plastidial RNA splicing > group-II intron splicing > maturase (MatK)

Organism: Hordeum vulgare
Source: MapMan bin assignment (PLAZA 5.0)

Genes assigned to this bin (2):
- Horvu_MOREX_2H01G761600
- Horvu_MOREX_Un01G099900

Identifier: 16.11.4.1.1.1
Parent bin: RNA processing > organelle machinery > pre-mRNA splicing > plastidial RNA splicing > group-II intron splicing
